Organism: Pseudomonas karstica. Proteins placed by automatic annotation (unreviewed entries).

Sub-pathway: (R)-lactate from methylglyoxal
Step 1 of 2: lactoylglutathione lyase (EC 4.4.1.5). Genes: gloA (GIR22_03745, A0A7X2RNM6)
  (R)-S-lactoylglutathione = methylglyoxal + glutathione [RHEA:19069]
Step 2 of 2: hydroxyacylglutathione hydrolase (EC 3.1.2.6). Genes: gloB (GIR22_21070, A0A7X2RYK4)
  an S-(2-hydroxyacyl)glutathione + H2O = a 2-hydroxy carboxylate + glutathione + H(+) [RHEA:21864]

Pathway: methylglyoxal degradation (secondary metabolite metabolism) in Pseudomonas karstica.
